AGORA2 Clostridium saudiense JCC: Citric acid cycle
Organism: Clostridium saudiense JCC
8 reactions and 4 genes.

reaction | equation | compartment | EC | gene rule | PMID
phosphoenolpyruvate carboxykinase | ATP + Oxaloacetate => ADP + CO2 + Phosphoenolpyruvate | cytosol | 4.1.1.49 | Clostridium_saudiense_JCC.RAST.CDS.2752 | -
succinate dehyrdogenase | FADH2 + Ubiquinone-8 <=> FAD + Ubiquinol-8 | cytosol | 1.3.99.1 | unknown gene and Clostridium_saudiense_JCC.RAST.CDS.1490 | -
fumarate reductase | Fumarate + Menaquinol 8 => Menaquinone 8 + Succinate | cytosol | 1.3.99.1 | Clostridium_saudiense_JCC.RAST.CDS.1490 or (Clostridium_saudiense_JCC.RAST.CDS.1490 and unknown gene) | -
succinate dehydrogenase | FAD + Succinate <=> FADH2 + Fumarate | cytosol | 1.3.5.2 | unknown gene and Clostridium_saudiense_JCC.RAST.CDS.1490 and unknown gene | -
fumarate reductase | 2-Demethylmenaquinol 8 + Fumarate => 2-Demethylmenaquinone 8 + Succinate | cytosol | 1.3.99.1 | Clostridium_saudiense_JCC.RAST.CDS.1490 or (Clostridium_saudiense_JCC.RAST.CDS.1490 and unknown gene) | -
succinate dehydrogenase (irreversible) | Ubiquinone-8 + Succinate => Fumarate + Ubiquinol-8 | cytosol | 1.3.5.2 | Clostridium_saudiense_JCC.RAST.CDS.1490 or (Clostridium_saudiense_JCC.RAST.CDS.1490 and unknown gene) | -
fumarate reductase | Fumarate + Ubiquinol-8 => Ubiquinone-8 + Succinate | cytosol | 1.3.99.1 | - | -
Fumarase | Fumarate + H2O <=> L-malate | cytosol | 4.2.1.2 | Clostridium_saudiense_JCC.RAST.CDS.2906 or Clostridium_saudiense_JCC.RAST.CDS.2905 | -

Genes: Clostridium_saudiense_JCC.RAST.CDS.1490, Clostridium_saudiense_JCC.RAST.CDS.2906, Clostridium_saudiense_JCC.RAST.CDS.2905, Clostridium_saudiense_JCC.RAST.CDS.2752